# Protein homeostasis > protein repair > protein-L-isoaspartate methyltransferase

Organism: Coffea canephora
Source: MapMan bin assignment (PLAZA 5.0)

Genes assigned to this bin (1):
- Cc04_g10920

Identifier: 19.5.1
Parent bin: Protein homeostasis > protein repair
